Butanoate metabolism - Mycobacterium ulcerans
KEGG pathway mul00650
Organism: Mycobacterium ulcerans (Prokaryotes > Bacteria > Actinomycetota > Mycobacterium)
Derived from the reference map by orthology, which does not show that the pathway is active here.
Class: Metabolism > Carbohydrate metabolism

## GABA (gamma-Aminobutyrate) shunt (module M00027, complete in this genome)
Step 1: L-Glutamate => 4-Aminobutanoate. L-Glutamate <=> 4-Aminobutanoate + CO2 (R00261, EC 4.1.1.15). Catalysed by glutamate decarboxylase: gadB (MUL_0878).
Step 2: 4-Aminobutanoate <=> Succinate semialdehyde. 4-Aminobutanoate + 2-Oxoglutarate <=> Succinate semialdehyde + L-Glutamate (R01648, EC 2.6.1.19). Catalysed by 4-aminobutyrate aminotransferase / (S)-3-amino-2-methylpropionate transaminase / 5-aminovalerate transaminase: gabT (MUL_1723).
Step 3: Succinate semialdehyde => Succinate. Succinate semialdehyde + NAD+ + H2O <=> Succinate + NADH + H+ (R00713, EC 1.2.1.16). Catalysed by succinate-semialdehyde dehydrogenase / glutarate-semialdehyde dehydrogenase: gabD1 (MUL_1153), gabD2 (MUL_3190). Alternatively: Succinate semialdehyde + NADP+ + H2O <=> Succinate + NADPH + H+ (R00714, EC 1.2.1.16, 1.2.1.79). Catalysed by succinate-semialdehyde dehydrogenase / glutarate-semialdehyde dehydrogenase: gabD1, gabD2.

## Further reactions
* Acetyl-CoA <=> Acetoacetyl-CoA. 2 Acetyl-CoA <=> CoA + Acetoacetyl-CoA (R00238, EC 2.3.1.16, 2.3.1.9). Catalysed by acetyl-CoA C-acetyltransferase: MUL_4717, fadA4 (MUL_3938), fadA (MUL_0296), ltp3 (MUL_4082), fadA5 (MUL_4107), fadA2 (MUL_1167), fadA3 (MUL_0207), fadA6_1 (MUL_4119), MUL_3008.
* (S)-3-Hydroxy-3-methylglutaryl-CoA => Acetoacetate + Acetyl-CoA. (S)-3-Hydroxy-3-methylglutaryl-CoA <=> Acetyl-CoA + Acetoacetate (R01360, EC 4.1.3.4). Catalysed by hydroxymethylglutaryl-CoA lyase: MUL_2447.
* Acetoacetate <=> Acetoacetyl-CoA. Succinyl-CoA + Acetoacetate <=> Succinate + Acetoacetyl-CoA (R00410, EC 2.8.3.5). Catalysed by 3-oxoacid CoA-transferase subunit A: scoA (MUL_3782); 3-oxoacid CoA-transferase subunit B: scoB (MUL_3781).
* Succinate <=> Fumarate. Quinone + Succinate <=> Hydroquinone + Fumarate (R02164, EC 1.3.5.1). Catalysed by succinate dehydrogenase flavoprotein subunit: sdhA_1 (MUL_1172), sdhA (MUL_1369); succinate dehydrogenase iron-sulfur subunit: sdhB_1 (MUL_1171), sdhB (MUL_1370); succinate dehydrogenase cytochrome b subunit: sdhC (MUL_1367); succinate dehydrogenase membrane anchor subunit: sdhD (MUL_1368).
* Pyruvate => (S)-2-Acetolactate. (S)-2-Acetolactate + CO2 <=> 2 Pyruvate (R00226, EC 2.2.1.6). Catalysed by acetolactate synthase I/II/III large subunit: ilvX (MUL_4072), ilvB1_1 (MUL_2433), ilvB1 (MUL_1947), ilvB1_2 (MUL_1348); acetolactate synthase I/III small subunit: ilvN (MUL_1948).
* (S)-2-Acetolactate => (R)-Acetoin. (S)-2-Acetolactate <=> (R)-Acetoin + CO2 (R02948, EC 4.1.1.5). Catalysed by acetolactate decarboxylase: MUL_2434.
* Diacetyl => (S)-Acetoin. Diacetyl + NADH + H+ <=> (S)-Acetoin + NAD+ (R09078, EC 1.1.1.304). Catalysed by meso-butanediol dehydrogenase / (S,S)-butanediol dehydrogenase / diacetyl reductase: MUL_3168.
* (S)-Acetoin <=> (S,S)-Butane-2,3-diol. (S,S)-Butane-2,3-diol + NAD+ <=> (S)-Acetoin + NADH + H+ (R03707, EC 1.1.1.76). Catalysed by meso-butanediol dehydrogenase / (S,S)-butanediol dehydrogenase / diacetyl reductase: MUL_3168.
* Pyruvate => Acetyl-CoA. 2 Reduced ferredoxin + Acetyl-CoA + CO2 + 2 H+ <=> 2 Oxidized ferredoxin + Pyruvate + CoA (R01196, EC 1.2.7.11). Catalysed by 2-oxoglutarate/2-oxoacid ferredoxin oxidoreductase subunit alpha: porA (MUL_3726); 2-oxoglutarate/2-oxoacid ferredoxin oxidoreductase subunit beta: porB (MUL_3725).
* Butanal => Butanoyl-CoA. Butanal + CoA + NAD+ <=> Butanoyl-CoA + NADH + H+ (R01172, EC 1.2.1.10). Catalysed by acetaldehyde dehydrogenase / alcohol dehydrogenase: MUL_3976; acetaldehyde dehydrogenase: mhpF (MUL_2436), mhpF_1 (MUL_4096).
* Crotonoyl-CoA <=> (S)-3-Hydroxybutanoyl-CoA. (S)-3-Hydroxybutanoyl-CoA <=> Crotonoyl-CoA + H2O (R03026, EC 4.2.1.17). Catalysed by enoyl-CoA hydratase: echA8 (MUL_0210), echA12 (MUL_1480), echA17 (MUL_1899); 3-hydroxyacyl-CoA dehydrogenase / enoyl-CoA hydratase / 3-hydroxybutyryl-CoA epimerase: fadB (MUL_0295).
* (S)-3-Hydroxybutanoyl-CoA <=> Acetoacetyl-CoA. (S)-3-Hydroxybutanoyl-CoA + NAD+ <=> Acetoacetyl-CoA + NADH + H+ (R01975, EC 1.1.1.35). Catalysed by 3-hydroxyacyl-CoA dehydrogenase / enoyl-CoA hydratase / 3-hydroxybutyryl-CoA epimerase: fadB.
* (S)-3-Hydroxybutanoyl-CoA <=> Acetoacetyl-CoA. (S)-3-Hydroxybutanoyl-CoA + NADP+ <=> Acetoacetyl-CoA + NADPH + H+ (R01976, EC 1.1.1.157). Catalysed by 3-hydroxybutyryl-CoA dehydrogenase: fadB2 (MUL_4537), fadB3 (MUL_2558).
* (S)-3-Hydroxybutanoyl-CoA <=> (R)-3-Hydroxybutanoyl-CoA (R03276, EC 5.1.2.3). Catalysed by 3-hydroxyacyl-CoA dehydrogenase / enoyl-CoA hydratase / 3-hydroxybutyryl-CoA epimerase: fadB.
* meso-2,3-Butanediol <=> (R)-Acetoin. meso-2,3-Butanediol + NAD+ <=> (R)-Acetoin + NADH + H+ (R10505, EC 1.1.1.-). Catalysed by meso-butanediol dehydrogenase / (S,S)-butanediol dehydrogenase / diacetyl reductase: MUL_3168.

## Compounds on the reference map, across all species
Pyruvate; Acetyl-CoA; L-Glutamate; 2-Oxoglutarate; Succinate; Succinyl-CoA; Fumarate; Methanol; Butanoyl-CoA; Acetoacetate; Acetone; Succinate semialdehyde; Butanoic acid; Acetoacetyl-CoA; 4-Aminobutanoate; (S)-3-Hydroxy-3-methylglutaryl-CoA; (R)-Malate; Diacetyl; (R)-Acetoin; Crotonoyl-CoA; 4-Hydroxybutanoic acid; (R)-3-Hydroxybutanoate; (S)-3-Hydroxybutanoyl-CoA; Maleic acid; Butanal; (S)-Acetoin; Propan-2-ol; Vinylacetyl-CoA; Glutaconyl-1-CoA; Butanoylphosphate; 2-Hydroxyglutarate; (R,R)-Butane-2,3-diol; (S,S)-Butane-2,3-diol; 2-Hydroxyglutaryl-CoA; (R)-3-Hydroxybutanoyl-CoA; (R)-3-((R)-3-Hydroxybutanoyloxy)butanoate; (S)-2-Acetolactate; 1-Butanol; Poly-beta-hydroxybutyrate; 3-Butynoate; 3-Butyn-1-al; 3-Butyn-1-ol; 4-Hydroxybutyryl-CoA; Methyl acetate; meso-2,3-Butanediol; Propane; Butane

## Modules complete in this genome
* GABA (gamma-Aminobutyrate) shunt (M00027)

## Related pathways
* Glycolysis / Gluconeogenesis; Citrate cycle (TCA cycle); Alanine, aspartate and glutamate metabolism; Arginine and proline metabolism; Pyruvate metabolism; Vitamin B6 metabolism
